Organism: Picea sitchensis. Proteins placed by automatic annotation (unreviewed entries).

Sub-pathway: D-glyceraldehyde 3-phosphate and glycerone phosphate from D-glucose
Step 1 of 4: hexokinase (EC 2.7.1.1). Genes: B8LRJ7
  a D-hexose + ATP = a D-hexose 6-phosphate + ADP + H(+) [RHEA:22740]
  D-fructose + ATP = D-fructose 6-phosphate + ADP + H(+) [RHEA:16125]
Step 2 of 4: glucose-6-phosphate isomerase (EC 5.3.1.9). Genes: pgi (A9NW06)
  alpha-D-glucose 6-phosphate = beta-D-fructose 6-phosphate [RHEA:11816]
Step 3 of 4: diphosphate--fructose-6-phosphate 1-phosphotransferase (EC 2.7.1.90). Genes: A9P0C2, B8LM03
  beta-D-fructose 6-phosphate + diphosphate = beta-D-fructose 1,6-bisphosphate + phosphate + H(+) [RHEA:13613]
Step 3 of 4: 6-phosphofructokinase (EC 2.7.1.11). Genes: PFK (B8LNG7), C0PT73
  beta-D-fructose 6-phosphate + ATP = beta-D-fructose 1,6-bisphosphate + ADP + H(+) [RHEA:16109]
Step 4 of 4: fructose-bisphosphate aldolase (EC 4.1.2.13). Genes: A9NMQ0, A9NP14, A9NSH4, A9NUC9, A9NUH5, A9NVA7, A9NX65, B8LMQ9, C0PS67
  beta-D-fructose 1,6-bisphosphate = D-glyceraldehyde 3-phosphate + dihydroxyacetone phosphate [RHEA:14729]

Sub-pathway: pyruvate from D-glyceraldehyde 3-phosphate
Step 3 of 5: phosphoglycerate mutase (2,3-diphosphoglycerate-dependent) (EC 5.4.2.11); phosphoglycerate mutase (2,3-diphosphoglycerate-independent) (EC 5.4.2.12). Genes: A9NUH9, B8LMV6
  (2R)-2-phosphoglycerate = (2R)-3-phosphoglycerate [RHEA:15901]
Step 5 of 5: pyruvate kinase (EC 2.7.1.40). Genes: A9NUL1, B8LL33, B8LL81, B8LLZ7, B8LM06, B8LN61, B8LR82, C0PRL0, C0PRS6, D5A9G1
  pyruvate + ATP = phosphoenolpyruvate + ADP + H(+) [RHEA:18157]

Not placed at a step:
Other members. Genes: A9NR11, B8LKJ8, B8LL07, B8LPI7, B8LQR0, C0PQ35

Pathway: glycolysis (carbohydrate degradation) in Picea sitchensis.
